One subsystem of EMBL GEMs Sulfitobacter marinus DSM 23422, a genome-scale metabolic model of Sulfitobacter marinus DSM 23422: 11 reactions and 14 genes.
The model file names no subsystems; reactions are grouped by the subsystem or pathway that their identifiers have in BiGG, VMH, KEGG or MetaCyc, so a group may be only a fragment of its pathway.

- H2O + N-Formyl-L-glutamate -> Formate + L-Glutamate + 2 H+ in the cytosol. N-Formyl-L-glutamate amidohydrolase (EC 3.5.1.68), encoded by WP_093916579.1.
- L-Glutamate + 3-(Imidazol-4-yl)-2-oxopropyl phosphate -> 2-Oxoglutarate + L-Histidinol phosphate in the cytosol. Histidinol-phosphate transaminase (EC 2.6.1.9), encoded by WP_093915527.1 or WP_093915687.1.
- H2O + L-Histidinol phosphate -> L-Histidinol + Phosphate in the cytosol. Histidinol-phosphatase (EC 3.1.3.15), encoded by WP_093915696.1.
- H2O + L-Histidinol + 2 NAD+ -> 3 H+ + L-Histidine + 2 NADH in the cytosol. Histidinol dehydrogenase (EC 1.1.1.23), encoded by WP_093914552.1 or WP_093916972.1.
- ATP + Alpha-D-Ribose 5-phosphate <-> AMP + H+ + 5-Phospho-alpha-D-ribose 1-diphosphate in the cytosol. Phosphoribosylpyrophosphate synthetase (EC 2.7.6.1), encoded by WP_093915543.1.
- ATP + 5-Phospho-alpha-D-ribose 1-diphosphate -> Diphosphate + 1-(5-Phosphoribosyl)-ATP in the cytosol. ATP phosphoribosyltransferase (EC 2.4.2.17), encoded by WP_093916922.1.
- H2O + 1-(5-Phosphoribosyl)-ATP -> H+ + Diphosphate + 1-(5-Phosphoribosyl)-AMP in the cytosol. Phosphoribosyl-ATP pyrophosphatase (EC 3.6.1.31), encoded by WP_093914980.1 or WP_093915796.1.
- H2O + 1-(5-Phosphoribosyl)-AMP -> 1-(5-Phosphoribosyl)-5-[(5-phosphoribosylamino)methylideneamino]imidazole-4-carboxamide in the cytosol. Phosphoribosyl-AMP cyclohydrolase (EC 3.5.4.19), encoded by WP_093914980.1 or WP_093915796.1.
- 1-(5-Phosphoribosyl)-5-[(5-phosphoribosylamino)methylideneamino]imidazole-4-carboxamide <-> 5-[(5-phospho-1-deoxyribulos-1-ylamino)methylideneamino]-1-(5-phosphoribosyl)imidazole-4-carboxamide in the cytosol. 1-(5-phosphoribosyl)-5-[(5-phosphoribosylamino)methylideneamino)imidazole-4-carboxamide isomerase (EC 5.3.1.16), encoded by WP_093915798.1.
- L-Glutamine + 5-[(5-phospho-1-deoxyribulos-1-ylamino)methylideneamino]-1-(5-phosphoribosyl)imidazole-4-carboxamide -> 5-Amino-1-(5-Phospho-D-ribosyl)imidazole-4-carboxamide + D-erythro-1-(Imidazol-4-yl)glycerol 3-phosphate + L-Glutamate + H+ in the cytosol. Imidazole-glycerol-3-phosphate synthase (EC 4.1.3.-), encoded by WP_093915797.1 or (WP_093915797.1 and WP_093915800.1).
- D-erythro-1-(Imidazol-4-yl)glycerol 3-phosphate -> H2O + 3-(Imidazol-4-yl)-2-oxopropyl phosphate in the cytosol. Imidazoleglycerol-phosphate dehydratase (EC 4.2.1.19), encoded by WP_093915801.1.

Genes: WP_093916922.1, WP_093914552.1, WP_093916972.1, WP_093915696.1, WP_093915527.1, WP_093915687.1, WP_093915797.1, WP_093915800.1, WP_093915801.1, WP_093916579.1, WP_093914980.1, WP_093915796.1, WP_093915798.1, WP_093915543.1

Subsystem: Histidine metabolism